5-methoxycarbonylmethyl-2-thiouridine-tRNA biosynthesis in Morus notabilis

Class: tRNA modification. Proteins placed by automatic annotation (unreviewed entries).

Member: molybdopterin synthase sulfurtransferase (EC 2.8.1.11); molybdopterin-synthase adenylyltransferase (EC 2.7.7.80). Genes: MOCS3 (L484_012466, W9R100)
  [molybdopterin-synthase sulfur-carrier protein]-C-terminal Gly-Gly-AMP + S-sulfanyl-L-cysteinyl-[cysteine desulfurase] + AH2 = [molybdopterin-synthase sulfur-carrier protein]-C-terminal-Gly-aminoethanethioate + L-cysteinyl-[cysteine desulfurase] + A + AMP + 2 H(+) [RHEA:48612]
  [molybdopterin-synthase sulfur-carrier protein]-C-terminal Gly-Gly + ATP + H(+) = [molybdopterin-synthase sulfur-carrier protein]-C-terminal Gly-Gly-AMP + diphosphate [RHEA:43616]
Member: tRNA carboxymethyluridine synthase (EC 2.3.1.311). Genes: L484_008175 (W9RGR0)
  uridine(34) in tRNA + acetyl-CoA + S-adenosyl-L-methionine + H2O = 5-(carboxymethyl)uridine(34) in tRNA + 5'-deoxyadenosine + L-methionine + CoA + 2 H(+) [RHEA:61020]
Other members. Genes: L484_012391 (W9QEC7), L484_026356 (W9QXW1), L484_026355 (W9R8G1), L484_017245 (W9S4M7), L484_027044 (W9S8V5), L484_026800 (W9SD32), L484_002365 (W9SM94)
